AGORA2 Coprococcus comes ERR1022290: Tryptophan metabolism
Organism: Coprococcus comes ERR1022290
8 reactions and 3 genes.

1. Acetyl Coenzyme A C-Acetyltransferase (ACACT1r), EC 2.3.1.9
   2 Acetyl-CoA ⇌ Acetoacetyl-CoA + CoA  (cytosol)
   Genes: (ERR1022290.contigs.RAST.CDS.2976 or ERR1022290.contigs.RAST.CDS.2973) or (ERR1022290.contigs.RAST.CDS.2973 or ERR1022290.contigs.RAST.CDS.2976)

2. anthranilate synthase (ANS), EC 4.1.3.27
   chorismate + L-glutamine → anthranilate + L-glutamate + H+ + Pyruvate  (cytosol)

3. anthranilate phosphoribosyltransferase (ANPRT), EC 2.4.2.18
   anthranilate + 5-Phospho-alpha-D-ribose 1-diphosphate → Diphosphate + N-(5-Phospho-D-ribosyl)anthranilate  (cytosol)

4. phosphoribosylanthranilate isomerase (PRAI), EC 5.3.1.24
   N-(5-Phospho-D-ribosyl)anthranilate ⇌ 1-(2-Carboxyphenylamino)-1-deoxy-D-ribulose 5-phosphate  (cytosol)

5. indole-3-glycerol-phosphate synthase (IGPS), EC 4.1.1.48
   1-(2-Carboxyphenylamino)-1-deoxy-D-ribulose 5-phosphate + H+ → C-(3-Indolyl)-glycerol 3-phosphate + CO2 + H2O  (cytosol)

6. tryptophan synthase (indoleglycerol phosphate) (TRPS1), EC 4.2.1.20
   C-(3-Indolyl)-glycerol 3-phosphate + L-serine → Glyceraldehyde 3-phosphate + H2O + L-tryptophan  (cytosol)
   Genes: unknown gene and ERR1022290.contigs.RAST.CDS.2592

7. (1S,2R)-1-C-(indol-3-yl)glycerol 3-phosphate (TRPS3r), EC 4.2.1.20
   C-(3-Indolyl)-glycerol 3-phosphate ⇌ Glyceraldehyde 3-phosphate + Indole  (cytosol)
   Genes: ERR1022290.contigs.RAST.CDS.2592 and unknown gene

8. tryptophan synthase (indole) (TRPS2), EC 4.2.1.122, 4.2.1.20
   Indole + L-serine → H2O + L-tryptophan  (cytosol)
   Genes: ERR1022290.contigs.RAST.CDS.2592 and unknown gene